Organism: Pyrofollis japonicus YC29, genome GCF_033097485.1 (Crenarchaeota); 3 of 4 orthologous groups of one pathway present.

- SerA, Phosphoglycerate dehydrogenase (COG0111; EC 1.1.1.95): SBG41_RS03900 (WP_317896242.1, 332 aa)
  (2R)-3-phosphoglycerate + NAD(+) = 3-phosphooxypyruvate + NADH + H(+)
- SerB, Phosphoserine phosphatase (COG0560; EC 3.1.3.3): SBG41_RS10325 (WP_317895456.1, 224 aa)
  (1) O-phospho-L-serine + H2O = L-serine + phosphate. (2) O-phospho-D-serine + H2O = D-serine + phosphate
- GlyA, Glycine/serine hydroxymethyltransferase (COG0112; EC 2.1.2.1): SBG41_RS04965 (WP_317896445.1, 439 aa)
  (6R)-5,10-methylene-5,6,7,8-tetrahydrofolate + glycine + H2O = (6S)-5,6,7,8-tetrahydrofolate + L-serine
Not found in this genome: SerC (COG1932)

Pathway or system: Serine biosynthesis.
